Pentose phosphate pathway in Anaerocolumna jejuensis DSM 15929

Class: Carbohydrate degradation. Proteins placed by automatic annotation (unreviewed entries).

Sub-pathway: D-glyceraldehyde 3-phosphate and beta-D-fructose 6-phosphate from D-ribose 5-phosphate and D-xylulose 5-phosphate (non-oxidative stage)
Step 2 of 3: transaldolase (EC 2.2.1.2). Genes: tal (SAMN02745136_02134, A0A1M6R302), tal (SAMN02745136_04032, A0A1M6XRC9)
  D-sedoheptulose 7-phosphate + D-glyceraldehyde 3-phosphate = D-erythrose 4-phosphate + beta-D-fructose 6-phosphate [RHEA:17053]
